Moellerella wisconsensis W65
============================

Carbohydrate-active enzymes of this genome, by CAZy family (locus or protein name [GenBank protein]).
Taxonomy ID: 158849
Lineage: cellular organisms; Bacteria; Pseudomonadati; Pseudomonadota; Gammaproteobacteria; Enterobacterales; Morganellaceae; Moellerella
Glycoside Hydrolases (GH) in 28 proteins; GlycosylTransferases (GT) in 30 proteins; Polysaccharide Lyases (PL) in 3 proteins; Carbohydrate Esterases (CE) in 3 proteins; Carbohydrate-Binding Modules (CBM) in 4 proteins

GH1
  MNY66_10130 [UNH43984.1]
GH2
  MNY66_00030 [UNH42443.1]
GH3
  MNY66_09340 (NagZ) [UNH41274.1]
  MNY66_11670 [UNH41697.1]
GH4
  MNY66_10265 [UNH43985.1]
GH13
  MNY66_08155 [UNH41065.1]
GH15
  MNY66_07600 [UNH43815.1]
GH18
  MNY66_08165 [UNH41066.1]
GH19
  MNY66_05440 [UNH43420.1]
GH23
  MNY66_03135 (MltC) [UNH43010.1]
  MNY66_06805 [UNH43666.1]
  MNY66_10480 (MltF) [UNH41476.1]
  MNY66_13305 (SltY) [UNH42008.1]
GH23+CBM50+CBM50
  MNY66_12830 (MltD) [UNH41915.1]
GH24
  MNY66_05995 [UNH43936.1]
GH32
  MNY66_11465 [UNH41659.1]
  MNY66_12590 [UNH41868.1]
GH73
  MNY66_06135 (FlgJ) [UNH43549.1]
GH102
  MNY66_02650 (MltA) [UNH42926.1]
GH103
  MNY66_07820 [UNH43857.1]
GH105
  MNY66_01535 [UNH42719.1]
  MNY66_11480 [UNH41662.1]
GH154
  MNY66_11545 [UNH41674.1]
GH171
  MNY66_11680 [UNH43997.1]
GHnc
  MNY66_16250 [UNH44298.1]
  MNY66_13925 [UNH42122.1]
  MNY66_09380 (MltG) [UNH41281.1]
GT2
  MNY66_15785 [UNH44215.1]
  MNY66_13475 [UNH42038.1]
  MNY66_15565 [UNH42401.1]
  MNY66_06890 (ArnC) [UNH43681.1]
GT4
  MNY66_15560 [UNH42400.1]
  MNY66_11760 (fragment) [UNH41714.1]
  MNY66_11790 [UNH41720.1]
  MNY66_11770 [UNH41716.1]
GT5
  MNY66_07585 (GlgA) [UNH43812.1]
GT8
  MNY66_15545 [UNH42397.1]
  MNY66_15550 [UNH42398.1]
GT9
  MNY66_15515 (RfaC) [UNH42392.1]
  MNY66_15575 (RfaQ) [UNH42403.1]
  MNY66_15510 (RfaF) [UNH42391.1]
GT19
  MNY66_02810 (LpxB) [UNH42957.1]
GT26
  MNY66_14780 (RffM) [UNH42271.1]
GT28
  MNY66_11240 (MurG) [UNH41617.1]
GT30
  MNY66_15530 (WaaA) [UNH42394.1]
GT51
  MNY66_12455 (MrcB) [UNH41844.1]
  MNY66_02240 (MtgA) [UNH42852.1]
  MNY66_10365 (PbpC) [UNH41455.1]
  MNY66_00335 (MrcA) [UNH42497.1]
GT56
  MNY66_14790 [UNH42273.1]
GT83
  MNY66_13895 (ArnT) [UNH42116.1]
  MNY66_06905 (ArnT) [UNH43684.1]
GT119
  MNY66_03645 (MrdB) [UNH43096.1]
  MNY66_11245 (FtsW) [UNH41618.1]
GT120
  MNY66_14785 (WzyE) [UNH42272.1]
GT121
  MNY66_15570 [UNH42402.1]
GT122
  MNY66_11765 [UNH41715.1]
PL8
  MNY66_01525 [UNH42717.1]
  MNY66_11580 [UNH41681.1]
  MNY66_11575 [UNH41680.1]
CE9
  MNY66_03795 (NagA) [UNH43119.1]
  MNY66_11495 (NagA) [UNH41665.1]
CE11
  MNY66_11210 (LpxC) [UNH41611.1]
CBM48+GH13
  MNY66_07590 (GlgB) [UNH43813.1]
CBM50
  MNY66_07725 (MepM) [UNH43839.1]
  MNY66_03030 (NlpD) [UNH42993.1]